A KEGG organism pathway
Organism: Nocardiopsis gilva (Prokaryotes > Bacteria > Actinomycetota > Nocardiopsis)
Projected from a reference pathway through KEGG orthologs, so not all of it need apply to this organism.

Reaction sequence 1 (genes listed for only part of it)
1) GTP => Formamidopyrimidine nucleoside triphosphate. GTP + H2O <=> Formamidopyrimidine nucleoside triphosphate (R00428, EC 3.5.4.16). Catalysed by GTP cyclohydrolase IA: folE (CDO52_25780).
2) Formamidopyrimidine nucleoside triphosphate => 2,5-Diaminopyrimidine nucleoside triphosphate. Formamidopyrimidine nucleoside triphosphate + H2O <=> 2,5-Diaminopyrimidine nucleoside triphosphate + Formate (R05046, EC 3.5.4.16). Catalysed by GTP cyclohydrolase IA: folE.
3) 2,5-Diaminopyrimidine nucleoside triphosphate <=> 2,5-Diamino-6-(5'-triphosphoryl-3',4'-trihydroxy-2'-oxopentyl)-amino-4-oxopyrimidine (R05048, EC 3.5.4.16). Catalysed by GTP cyclohydrolase IA: folE.
4) 2,5-Diamino-6-(5'-triphosphoryl-3',4'-trihydroxy-2'-oxopentyl)-amino-4-oxopyrimidine => 7,8-Dihydroneopterin 3'-triphosphate. 7,8-Dihydroneopterin 3'-triphosphate + H2O <=> 2,5-Diamino-6-(5'-triphosphoryl-3',4'-trihydroxy-2'-oxopentyl)-amino-4-oxopyrimidine (R04639, EC 3.5.4.16). Catalysed by GTP cyclohydrolase IA: folE.
5) 7,8-Dihydroneopterin 3'-triphosphate => Dihydroneopterin phosphate. Reaction R04638. No gene is listed for this step.
6) Dihydroneopterin phosphate => 7,8-Dihydroneopterin. Reaction R04621. No gene is listed for this step.
* Alternative to steps 5-6: 7,8-Dihydroneopterin 3'-triphosphate => 7,8-Dihydroneopterin. 7,8-Dihydroneopterin 3'-triphosphate + 3 H2O <=> 7,8-Dihydroneopterin + 3 Orthophosphate (R04620, EC 3.1.3.1). Catalysed by alkaline phosphatase D: CDO52_01600, CDO52_06710.
7) 7,8-Dihydroneopterin => 6-(Hydroxymethyl)-7,8-dihydropterin. 7,8-Dihydroneopterin <=> Glycolaldehyde + 6-(Hydroxymethyl)-7,8-dihydropterin (R03504, EC 4.1.2.25). Catalysed by 7,8-dihydroneopterin aldolase/epimerase/oxygenase: folB (CDO52_25765).
8) 6-(Hydroxymethyl)-7,8-dihydropterin => 6-Hydroxymethyl-7,8-dihydropterin diphosphate. ATP + 6-(Hydroxymethyl)-7,8-dihydropterin <=> AMP + 6-Hydroxymethyl-7,8-dihydropterin diphosphate (R03503, EC 2.7.6.3). Catalysed by 2-amino-4-hydroxy-6-hydroxymethyldihydropteridine diphosphokinase: folK (CDO52_25760).
9) From the product of step 7: 6-(Hydroxymethyl)-7,8-dihydropterin => Dihydropteroate. 6-(Hydroxymethyl)-7,8-dihydropterin + 4-Aminobenzoate <=> Dihydropteroate + H2O (R03066, EC 2.5.1.15). Catalysed by dihydropteroate synthase: folP (CDO52_13450), folP (CDO52_25775).
10) From the product of step 8: 6-Hydroxymethyl-7,8-dihydropterin diphosphate => Dihydropteroate. 6-Hydroxymethyl-7,8-dihydropterin diphosphate + 4-Aminobenzoate <=> Diphosphate + Dihydropteroate (R03067, EC 2.5.1.15). Catalysed by dihydropteroate synthase: folP.
11) Dihydropteroate => Dihydrofolate. ATP + Dihydropteroate + L-Glutamate <=> ADP + Orthophosphate + Dihydrofolate (R02237, EC 6.3.2.12, 6.3.2.17). Catalysed by dihydrofolate synthase / folylpolyglutamate synthase: CDO52_20310, CDO52_20315.
12) Dihydrofolate <=> Tetrahydrofolate. Reaction R00936 or R00939. No gene is listed for this step.

Reaction sequence 2 (genes listed for only part of it)
1) GTP => (8S)-3',8-Cyclo-7,8-dihydroguanosine 5'-triphosphate. GTP + S-Adenosyl-L-methionine + Reduced acceptor <=> (8S)-3',8-Cyclo-7,8-dihydroguanosine 5'-triphosphate + 5'-Deoxyadenosine + L-Methionine + Acceptor (R09394, EC 4.1.99.22). Catalysed by GTP 3',8-cyclase: CDO52_13370.
2) (8S)-3',8-Cyclo-7,8-dihydroguanosine 5'-triphosphate => Precursor Z. (8S)-3',8-Cyclo-7,8-dihydroguanosine 5'-triphosphate + H2O <=> Precursor Z + Diphosphate (R11372, EC 4.6.1.17). Catalysed by cyclic pyranopterin monophosphate synthase: moaC (CDO52_06240).
3) Precursor Z => Molybdopterin. Precursor Z + 2 Thiocarboxy-[sulfur-carrier protein] <=> Molybdopterin + 2 Sulfur-carrier protein (R09395, EC 2.8.1.12). Catalysed by molybdopterin synthase catalytic subunit: CDO52_07935.
4) Molybdopterin => Adenylated molybdopterin. Reaction R09726. No gene is listed for this step.
5) Adenylated molybdopterin => Molybdoenzyme molybdenum cofactor. Adenylated molybdopterin + Molybdate <=> Molybdoenzyme molybdenum cofactor + AMP + H2O (R09735, EC 2.10.1.1). Catalysed by molybdopterin molybdotransferase: CDO52_06235, CDO52_10615.

Further reactions
* GTP => 2,5-Diamino-6-(5-phospho-D-ribosylamino)pyrimidin-4(3H)-one. GTP + 4 H2O <=> Formate + 2,5-Diamino-6-(5-phospho-D-ribosylamino)pyrimidin-4(3H)-one + 2 Orthophosphate (R00425, EC 3.5.4.25). Catalysed by 3,4-dihydroxy 2-butanone 4-phosphate synthase / GTP cyclohydrolase II: CDO52_03855, CDO52_11920.
* 7,8-Dihydroneopterin => 7,8-Dihydroxanthopterin. 7,8-Dihydroneopterin + Oxygen <=> 7,8-Dihydroxanthopterin + Formate + Glycolaldehyde (R11037, EC 1.13.11.81). Catalysed by 7,8-dihydroneopterin aldolase/epimerase/oxygenase: folB.
* 7,8-Dihydroneopterin <=> 7,8-Dihydromonapterin (R11073, EC 5.1.99.8). Catalysed by 7,8-dihydroneopterin aldolase/epimerase/oxygenase: folB.
* Tetrahydrofolate <=> THF-L-glutamate. ATP + Tetrahydrofolate + L-Glutamate <=> ADP + Orthophosphate + THF-L-glutamate (R00942, EC 6.3.2.17). Catalysed by dihydrofolate synthase / folylpolyglutamate synthase: CDO52_20310, CDO52_20315.
* 4a-Hydroxytetrahydrobiopterin => Dihydrobiopterin. 4a-Hydroxytetrahydrobiopterin <=> Dihydrobiopterin + H2O (R04734, EC 4.2.1.96). Catalysed by 4a-hydroxytetrahydrobiopterin dehydratase: CDO52_14975.
* Molybdoenzyme molybdenum cofactor => Guanylyl molybdenum cofactor. Molybdoenzyme molybdenum cofactor + GTP <=> Guanylyl molybdenum cofactor + Diphosphate (R11581, EC 2.7.7.77). Catalysed by molybdenum cofactor guanylyltransferase: CDO52_13390.
* Chorismate => 4-Amino-4-deoxychorismate. Chorismate + L-Glutamine <=> 4-Amino-4-deoxychorismate + L-Glutamate (R01716, EC 2.6.1.85). Catalysed by para-aminobenzoate synthetase: pabB (CDO52_15350), pabB (CDO52_20865).
* THF-polyglutamate <=> THF-polyglutamate. ATP + THF-polyglutamate(n) + L-Glutamate <=> ADP + Orthophosphate + THF-polyglutamate(n+1) (R04241, EC 6.3.2.17). Catalysed by dihydrofolate synthase / folylpolyglutamate synthase: CDO52_20310, CDO52_20315.

The pathway described above: Folate biosynthesis - Nocardiopsis gilva
KEGG pathway ngv00790
Class: Metabolism > Metabolism of cofactors and vitamins
